Organism: Nocardia cyriacigeorgica GUH-2. Proteins placed by automatic annotation (unreviewed entries).

Sub-pathway: CDP-diacylglycerol from sn-glycerol 3-phosphate
Step 3 of 3: phosphatidate cytidylyltransferase (EC 2.7.7.41). Genes: cdsA (NOCYR_3843, H6R4Y1)
  a 1,2-diacyl-sn-glycero-3-phosphate + CTP + H(+) = a CDP-1,2-diacyl-sn-glycerol + diphosphate [RHEA:16229]

Pathway: CDP-diacylglycerol biosynthesis (phospholipid metabolism) in Nocardia cyriacigeorgica GUH-2.
